Organism: Canis lupus familiaris

Ligands in cell-cell communication lists:
NECTIN1: listed by ConnectomeDB2025; inferred from the human pair; PMID 11544254, 12011057

Receptor: NECTIN4